Organism: Nocardia puris. Proteins placed by automatic annotation (unreviewed entries).

Member. Genes: DFR74_107151 (A0A366DHC7)
  C-terminal L-cysteinyl-[HypE protein] + carbamoyl phosphate + ATP + H2O = C-terminal S-carboxamide-L-cysteinyl-[HypE protein] + AMP + phosphate + diphosphate + H(+) [RHEA:55636]

Pathway: [NiFe] hydrogenase maturation (protein modification) in Nocardia puris.
